Pyridoxal 5'-phosphate biosynthesis in Streptomyces melanosporofaciens

Class: Cofactor biosynthesis. Proteins placed by automatic annotation (unreviewed entries).

Member: pyridoxal 5'-phosphate synthase (glutamine hydrolyzing) (EC 4.3.3.6). Genes: pdxS (SAMN04490356_6068, A0A1H4WHH3)
  aldehydo-D-ribose 5-phosphate + D-glyceraldehyde 3-phosphate + L-glutamine = pyridoxal 5'-phosphate + L-glutamate + phosphate + 3 H2O + H(+) [RHEA:31507]
Member: pyridoxal 5'-phosphate synthase (glutamine hydrolyzing) (EC 4.3.3.6); glutaminase (EC 3.5.1.2). Genes: pdxT (SAMN04490356_6069, A0A1H4WFA8)
  aldehydo-D-ribose 5-phosphate + D-glyceraldehyde 3-phosphate + L-glutamine = pyridoxal 5'-phosphate + L-glutamate + phosphate + 3 H2O + H(+) [RHEA:31507]
  L-glutamine + H2O = L-glutamate + NH4(+) [RHEA:15889]
